UDP-N-acetyl-alpha-D-glucosamine biosynthesis in Streptomyces azureus

Class: Nucleotide-sugar biosynthesis. Proteins placed by automatic annotation (unreviewed entries).

Sub-pathway: UDP-N-acetyl-alpha-D-glucosamine from N-acetyl-alpha-D-glucosamine 1-phosphate
Step 1 of 1: UDP-N-acetylglucosamine diphosphorylase (EC 2.7.7.23); glucosamine-1-phosphate N-acetyltransferase (EC 2.3.1.157). Genes: glmU (SAZU_1452, A0A0K8PFQ3)
  N-acetyl-alpha-D-glucosamine 1-phosphate + UTP + H(+) = UDP-N-acetyl-alpha-D-glucosamine + diphosphate [RHEA:13509]
  alpha-D-glucosamine 1-phosphate + acetyl-CoA = N-acetyl-alpha-D-glucosamine 1-phosphate + CoA + H(+) [RHEA:13725]
